Pathway: Vitamin B6 metabolism - Achromobacter denitrificans
KEGG pathway adt00750
Organism: Achromobacter denitrificans (Prokaryotes > Bacteria > Betaproteobacteria > Achromobacter)
Derived from the reference map by orthology, which does not show that the pathway is active here.
Class: Metabolism > Metabolism of cofactors and vitamins

[Pyridoxal phosphate biosynthesis, erythrose-4P => pyridoxal-P (module M00124, partly present)]
(1) D-Erythrose 4-phosphate <=> 4-Phospho-D-erythronate. Reaction R01825. No gene is listed for this step.
(2) 4-Phospho-D-erythronate <=> 2-Oxo-3-hydroxy-4-phosphobutanoate. Reaction R04210. No gene is listed for this step.
(3) 2-Oxo-3-hydroxy-4-phosphobutanoate <=> O-Phospho-4-hydroxy-L-threonine. O-Phospho-4-hydroxy-L-threonine + 2-Oxoglutarate <=> 2-Oxo-3-hydroxy-4-phosphobutanoate + L-Glutamate (R05085, EC 2.6.1.52). Catalysed by phosphoserine aminotransferase: APT56_07540.
(4) O-Phospho-4-hydroxy-L-threonine => 2-Amino-3-oxo-4-phosphonooxybutyrate. O-Phospho-4-hydroxy-L-threonine + NAD+ <=> 2-Amino-3-oxo-4-phosphonooxybutyrate + NADH + H+ (R05681, EC 1.1.1.262). Catalysed by 4-hydroxythreonine-4-phosphate dehydrogenase: APT56_08115, APT56_12560, APT56_21025.
(5) 2-Amino-3-oxo-4-phosphonooxybutyrate => 3-Amino-2-oxopropyl phosphate. 2-Amino-3-oxo-4-phosphonooxybutyrate <=> 3-Amino-2-oxopropyl phosphate + CO2 (R07406, EC 1.1.1.262). Catalysed by 4-hydroxythreonine-4-phosphate dehydrogenase: APT56_08115, APT56_12560, APT56_21025.
(6) 3-Amino-2-oxopropyl phosphate => Pyridoxine phosphate. 3-Amino-2-oxopropyl phosphate + 1-Deoxy-D-xylulose 5-phosphate <=> Pyridoxine phosphate + Orthophosphate + 2 H2O (R05838, EC 2.6.99.2). Catalysed by pyridoxine 5-phosphate synthase: APT56_21190.
(7) Pyridoxine phosphate => Pyridoxal phosphate. Pyridoxine phosphate + Oxygen <=> Hydrogen peroxide + Pyridoxal phosphate (R00278, EC 1.4.3.5). Catalysed by pyridoxamine 5'-phosphate oxidase: APT56_04940.

[Further reactions]
O-Phospho-4-hydroxy-L-threonine => 4-Hydroxy-L-threonine. O-Phospho-4-hydroxy-L-threonine + H2O <=> 4-Hydroxy-L-threonine + Orthophosphate (R05086, EC 4.2.3.1). Catalysed by threonine synthase: APT56_06860, APT56_08390.
Pyridoxine <=> Pyridoxal. Pyridoxine + NADP+ <=> Pyridoxal + NADPH + H+ (R01708, EC 1.1.1.65). Catalysed by pyridoxine 4-dehydrogenase: APT56_15650.
Pyridoxal => Pyridoxal phosphate. ATP + Pyridoxal <=> ADP + Pyridoxal phosphate (R00174, EC 2.7.1.35). Catalysed by pyridoxine kinase: pdxK (APT56_19110).
Pyridoxine <=> Pyridoxal. Pyridoxine + Oxygen <=> Pyridoxal + Hydrogen peroxide (R01711, EC 1.4.3.5). Catalysed by pyridoxamine 5'-phosphate oxidase: APT56_04940.
Pyridoxine => Pyridoxine phosphate. ATP + Pyridoxine <=> ADP + Pyridoxine phosphate (R01909, EC 2.7.1.35). Catalysed by pyridoxine kinase: pdxK.
Pyridoxamine phosphate => Pyridoxal phosphate. Pyridoxamine phosphate + H2O + Oxygen <=> Pyridoxal phosphate + Ammonia + Hydrogen peroxide (R00277, EC 1.4.3.5). Catalysed by pyridoxamine 5'-phosphate oxidase: APT56_04940.
Pyridoxamine <=> Pyridoxal. Pyridoxamine + H2O + Oxygen <=> Pyridoxal + Ammonia + Hydrogen peroxide (R01710, EC 1.4.3.5). Catalysed by pyridoxamine 5'-phosphate oxidase: APT56_04940.
Pyridoxamine => Pyridoxamine phosphate. ATP + Pyridoxamine <=> ADP + Pyridoxamine phosphate (R02493, EC 2.7.1.35). Catalysed by pyridoxine kinase: pdxK.
